MapMan bin: RNA processing > organelle machinery > pre-RNA splicing > mitochondrial RNA splicing > CFM-type splicing factor families > splicing factor (CFM9)
Species: Zea mays
Database: MapMan bin assignment (MapMan store resource 537)
Identifier: 16.6.1.2.20.1
Parent bin: RNA processing > organelle machinery > pre-RNA splicing > mitochondrial RNA splicing > CFM-type splicing factor families

Genes assigned to this bin (2):
- LOC103635902 (CRM-domain containing factor CFM9, mitochondrial)
- LOC103642614 (CRM-domain containing factor CFM9, mitochondrial)
